# Bradi5g15760 targets

Organism: Brachypodium distachyon
Source: PlantRegMap
Method: promoter scan with the factor's binding motif, no further support

Genes with the motif in their promoter (972):
Bradi1g00247, Bradi1g00287, Bradi1g00364, Bradi1g01310, Bradi1g01930, Bradi1g02071, Bradi1g02180, Bradi1g02575, Bradi1g02590, Bradi1g02740, Bradi1g03180, Bradi1g03840, Bradi1g03900, Bradi1g04030, Bradi1g04080, Bradi1g04390, Bradi1g04470, Bradi1g04720, Bradi1g04907, Bradi1g04930, Bradi1g05030, Bradi1g05850, Bradi1g06160, Bradi1g07140, Bradi1g07400,
Bradi1g08070, Bradi1g08525, Bradi1g08860, Bradi1g08873, Bradi1g09065, Bradi1g09243, Bradi1g09670, Bradi1g10175, Bradi1g10260, Bradi1g10422, Bradi1g10590, Bradi1g10689, Bradi1g11210, Bradi1g11290, Bradi1g11567, Bradi1g11810, Bradi1g11971, Bradi1g12117, Bradi1g12510, Bradi1g12860, Bradi1g13352, Bradi1g13512, Bradi1g14050, Bradi1g14350, Bradi1g14421,
Bradi1g15090, Bradi1g15310, Bradi1g16010, Bradi1g16160, Bradi1g16490, Bradi1g16522, Bradi1g16980, Bradi1g17170, Bradi1g17210, Bradi1g17815, Bradi1g18070, Bradi1g18476, Bradi1g18526, Bradi1g18632, Bradi1g18635, Bradi1g19640, Bradi1g19980, Bradi1g20050, Bradi1g20560, Bradi1g20635, Bradi1g20799, Bradi1g20805, Bradi1g21097, Bradi1g21330, Bradi1g21590,
Bradi1g22110, Bradi1g22205, Bradi1g22530, Bradi1g22563, Bradi1g22566, Bradi1g22671, Bradi1g23080, Bradi1g23250, Bradi1g23305, Bradi1g23497, Bradi1g23726, Bradi1g24368, Bradi1g24667, Bradi1g24690, Bradi1g26317, Bradi1g26520, Bradi1g26736, Bradi1g26744, Bradi1g26840, Bradi1g28120, Bradi1g28330, Bradi1g28715, Bradi1g28750, Bradi1g28926, Bradi1g28930,
Bradi1g28974, Bradi1g29010, Bradi1g29025, Bradi1g29321, Bradi1g29360, Bradi1g29520, Bradi1g29577, Bradi1g30080, Bradi1g30377, Bradi1g30400, Bradi1g31320, Bradi1g32040, Bradi1g32070, Bradi1g32247, Bradi1g32636, Bradi1g32860, Bradi1g32933, Bradi1g32977, Bradi1g33470, Bradi1g33520, Bradi1g33535, Bradi1g33590, Bradi1g33657, Bradi1g33810, Bradi1g33846,
Bradi1g34070, Bradi1g34447, Bradi1g34793, Bradi1g34807, Bradi1g34850, Bradi1g35080, Bradi1g35530, Bradi1g35540, Bradi1g35780, Bradi1g35852, Bradi1g35905, Bradi1g35950, Bradi1g35956, Bradi1g36560, Bradi1g36890, Bradi1g37540, Bradi1g38025, Bradi1g41990, Bradi1g42310, Bradi1g42467, Bradi1g42756, Bradi1g43860, Bradi1g44030, Bradi1g44290, Bradi1g44560,
Bradi1g44605, Bradi1g45250, Bradi1g45445, Bradi1g45470, Bradi1g45535, Bradi1g45670, Bradi1g45695, Bradi1g46080, Bradi1g46083, Bradi1g46873, Bradi1g47250, Bradi1g47525, Bradi1g47666, Bradi1g47680, Bradi1g47682, Bradi1g47730, Bradi1g47830, Bradi1g47920, Bradi1g48080, Bradi1g48370, Bradi1g48681, Bradi1g48818, Bradi1g48931, Bradi1g48994, Bradi1g49032,
Bradi1g49100, Bradi1g49120, Bradi1g49250, Bradi1g50130, Bradi1g50497, Bradi1g50770, Bradi1g51060, Bradi1g51507, Bradi1g51650, Bradi1g51660, Bradi1g51737, Bradi1g52220, Bradi1g52320, Bradi1g52610, Bradi1g53310, Bradi1g53654, Bradi1g53740, Bradi1g54003, Bradi1g54553, Bradi1g54760, Bradi1g54860, Bradi1g55100, Bradi1g55660, Bradi1g55693, Bradi1g56057,
Bradi1g56215, Bradi1g56500, Bradi1g57350, Bradi1g57410, Bradi1g57870, Bradi1g57900, Bradi1g58057, Bradi1g58256, Bradi1g58530, Bradi1g58675, Bradi1g59270, Bradi1g59510, Bradi1g60750, Bradi1g61080, Bradi1g61210, Bradi1g61250, Bradi1g62490, Bradi1g62585, Bradi1g62660, Bradi1g62840, Bradi1g63365, Bradi1g63570, Bradi1g63645, Bradi1g63985, Bradi1g64015,
Bradi1g64250, Bradi1g64340, Bradi1g64480, Bradi1g65020, Bradi1g65295, Bradi1g65451, Bradi1g65575, Bradi1g65595, Bradi1g65740, Bradi1g66302, Bradi1g66380, Bradi1g67505, Bradi1g67570, Bradi1g67790, Bradi1g68040, Bradi1g68607, Bradi1g68705, Bradi1g68985, Bradi1g69048, Bradi1g69407, Bradi1g69435, Bradi1g69446, Bradi1g69530, Bradi1g70730, Bradi1g71180,
Bradi1g71390, Bradi1g71660, Bradi1g71760, Bradi1g71990, Bradi1g72310, Bradi1g72650, Bradi1g72910, Bradi1g74135, Bradi1g74185, Bradi1g74790, Bradi1g75285, Bradi1g75290, Bradi1g76630, Bradi1g76800, Bradi1g76981, Bradi1g77637, Bradi1g77700, Bradi1g77873, Bradi1g78057, Bradi1g78200, Bradi1g78530, Bradi1g78640, Bradi1g78746, Bradi2g00940, Bradi2g01060,
Bradi2g01182, Bradi2g01195, Bradi2g01330, Bradi2g01370, Bradi2g01643, Bradi2g01827, Bradi2g02206, Bradi2g02210, Bradi2g02370, Bradi2g02426, Bradi2g02610, Bradi2g03410, Bradi2g03420, Bradi2g03670, Bradi2g03694, Bradi2g03850, Bradi2g04076, Bradi2g04723, Bradi2g05480, Bradi2g06140, Bradi2g06390, Bradi2g06845, Bradi2g07140, Bradi2g07450, Bradi2g07620,
Bradi2g07625, Bradi2g07750, Bradi2g07820, Bradi2g07960, Bradi2g08360, Bradi2g09970, Bradi2g10080, Bradi2g10110, Bradi2g10500, Bradi2g10650, Bradi2g10656, Bradi2g11190, Bradi2g11212, Bradi2g11230, Bradi2g11564, Bradi2g11664, Bradi2g12150, Bradi2g12160, Bradi2g12170, Bradi2g13205, Bradi2g13800, Bradi2g13986, Bradi2g14256, Bradi2g14540, Bradi2g14710,
Bradi2g14840, Bradi2g15280, Bradi2g15360, Bradi2g15390, Bradi2g15440, Bradi2g15720, Bradi2g16350, Bradi2g16570, Bradi2g16591, Bradi2g16910, Bradi2g17213, Bradi2g17591, Bradi2g17620, Bradi2g17680, Bradi2g17760, Bradi2g17893, Bradi2g18455, Bradi2g18960, Bradi2g19935, Bradi2g20186, Bradi2g20325, Bradi2g20480, Bradi2g20550, Bradi2g20650, Bradi2g20698,
Bradi2g20740, Bradi2g20897, Bradi2g21182, Bradi2g21300, Bradi2g21473, Bradi2g21860, Bradi2g22510, Bradi2g22581, Bradi2g22585, Bradi2g22919, Bradi2g23004, Bradi2g23277, Bradi2g23890, Bradi2g24002, Bradi2g25170, Bradi2g25227, Bradi2g25410, Bradi2g25640, Bradi2g25646, Bradi2g25745, Bradi2g25966, Bradi2g26383, Bradi2g26515, Bradi2g26840, Bradi2g27370,
Bradi2g27847, Bradi2g28161, Bradi2g29950, Bradi2g30485, Bradi2g30552, Bradi2g31510, Bradi2g31570, Bradi2g31720, Bradi2g31800, Bradi2g32134, Bradi2g32260, Bradi2g32270, Bradi2g33110, Bradi2g33663, Bradi2g33676, Bradi2g34020, Bradi2g34120, Bradi2g34210, Bradi2g34290, Bradi2g34390, Bradi2g34407, Bradi2g34587, Bradi2g34876, Bradi2g34930, Bradi2g35740,
Bradi2g36037, Bradi2g36612, Bradi2g36674, Bradi2g36772, Bradi2g37517, Bradi2g37587, Bradi2g37670, Bradi2g37672, Bradi2g37830, Bradi2g38192, Bradi2g38220, Bradi2g38680, Bradi2g38901, Bradi2g39310, Bradi2g39470, Bradi2g39533, Bradi2g39671, Bradi2g39800, Bradi2g40147, Bradi2g40632, Bradi2g40770, Bradi2g41055, Bradi2g41265, Bradi2g41300, Bradi2g42820,
Bradi2g43150, Bradi2g43480, Bradi2g43537, Bradi2g43580, Bradi2g44785, Bradi2g44980, Bradi2g45100, Bradi2g45170, Bradi2g45300, Bradi2g45690, Bradi2g45710, Bradi2g46380, Bradi2g46805, Bradi2g46870, Bradi2g47030, Bradi2g47183, Bradi2g48082, Bradi2g48940, Bradi2g49310, Bradi2g49387, Bradi2g50139, Bradi2g50650, Bradi2g50800, Bradi2g51510, Bradi2g51580,
Bradi2g51842, Bradi2g52227, Bradi2g52260, Bradi2g52417, Bradi2g52430, Bradi2g52750, Bradi2g52803, Bradi2g53050, Bradi2g53180, Bradi2g53920, Bradi2g54033, Bradi2g54630, Bradi2g55580, Bradi2g56330, Bradi2g56767, Bradi2g56840, Bradi2g57562, Bradi2g57987, Bradi2g58317, Bradi2g58677, Bradi2g59510, Bradi2g59840, Bradi2g60306, Bradi2g60418, Bradi2g60554,
Bradi2g60910, Bradi2g61110, Bradi2g61220, Bradi2g61400, Bradi2g61410, Bradi2g62131, Bradi2g62502, Bradi3g00158, Bradi3g00530, Bradi3g00710, Bradi3g01540, Bradi3g01583, Bradi3g01667, Bradi3g01770, Bradi3g02170, Bradi3g02220, Bradi3g02396, Bradi3g02806, Bradi3g02860, Bradi3g03578, Bradi3g03710, Bradi3g03730, Bradi3g04517, Bradi3g04730, Bradi3g05150,
Bradi3g05203, Bradi3g05240, Bradi3g05280, Bradi3g05690, Bradi3g05755, Bradi3g06095, Bradi3g06170, Bradi3g06180, Bradi3g06217, Bradi3g06280, Bradi3g06410, Bradi3g06420, Bradi3g06493, Bradi3g06651, Bradi3g06717, Bradi3g06745, Bradi3g06916, Bradi3g08010, Bradi3g08127, Bradi3g08450, Bradi3g08647, Bradi3g08900, Bradi3g09050, Bradi3g09087, Bradi3g09532,
Bradi3g10430, Bradi3g10887, Bradi3g11060, Bradi3g11320, Bradi3g11400, Bradi3g11583, Bradi3g12510, Bradi3g12520, Bradi3g12800, Bradi3g12930, Bradi3g12940, Bradi3g13080, Bradi3g13200, Bradi3g13275, Bradi3g13420, Bradi3g14031, Bradi3g14490, Bradi3g14740, Bradi3g14760, Bradi3g14780, Bradi3g14880, Bradi3g14886, Bradi3g14892, Bradi3g15290, Bradi3g15303,
Bradi3g15304, Bradi3g15580, Bradi3g15780, Bradi3g15837, Bradi3g15945, Bradi3g15970, Bradi3g15990, Bradi3g16210, Bradi3g16215, Bradi3g16296, Bradi3g16600, Bradi3g17120, Bradi3g17398, Bradi3g18280, Bradi3g18350, Bradi3g18410, Bradi3g18510, Bradi3g19120, Bradi3g19940, Bradi3g19947, Bradi3g19980, Bradi3g20514, Bradi3g20853, Bradi3g20860, Bradi3g21710,
Bradi3g22357, Bradi3g22365, Bradi3g22450, Bradi3g22845, Bradi3g23195, Bradi3g23210, Bradi3g23675, Bradi3g25049, Bradi3g25665, Bradi3g26880, Bradi3g28110, Bradi3g28308, Bradi3g28309, Bradi3g28498, Bradi3g28520, Bradi3g28560, Bradi3g29980, Bradi3g30386, Bradi3g30610, Bradi3g30712, Bradi3g31490, Bradi3g31510, Bradi3g31541, Bradi3g31690, Bradi3g31980,
Bradi3g32580, Bradi3g33277, Bradi3g33537, Bradi3g33661, Bradi3g34600, Bradi3g34617, Bradi3g34771, Bradi3g34860, Bradi3g35280, Bradi3g35305, Bradi3g35450, Bradi3g35540, Bradi3g35732, Bradi3g35900, Bradi3g36930, Bradi3g36950, Bradi3g37235, Bradi3g37440, Bradi3g37662, Bradi3g37686, Bradi3g37967, Bradi3g38144, Bradi3g38570, Bradi3g38770, Bradi3g38777,
Bradi3g38820, Bradi3g38897, Bradi3g39050, Bradi3g39260, Bradi3g39420, Bradi3g40007, Bradi3g40320, Bradi3g40830, Bradi3g41630, Bradi3g42207, Bradi3g42355, Bradi3g42800, Bradi3g43020, Bradi3g43070, Bradi3g43665, Bradi3g43710, Bradi3g43951, Bradi3g44080, Bradi3g44110, Bradi3g44232, Bradi3g44240, Bradi3g44950, Bradi3g45420, Bradi3g45441, Bradi3g45570,
Bradi3g45590, Bradi3g46036, Bradi3g46050, Bradi3g46476, Bradi3g46970, Bradi3g47120, Bradi3g47730, Bradi3g47840, Bradi3g47960, Bradi3g48060, Bradi3g48140, Bradi3g48940, Bradi3g49160, Bradi3g49197, Bradi3g49240, Bradi3g49270, Bradi3g49630, Bradi3g49803, Bradi3g50726, Bradi3g50886, Bradi3g51200, Bradi3g51330, Bradi3g51350, Bradi3g51457, Bradi3g51700,
Bradi3g51850, Bradi3g51860, Bradi3g51930, Bradi3g52075, Bradi3g52080, Bradi3g52437, Bradi3g52880, Bradi3g53170, Bradi3g53180, Bradi3g53520, Bradi3g53567, Bradi3g53870, Bradi3g54491, Bradi3g54621, Bradi3g54770, Bradi3g54870, Bradi3g54880, Bradi3g55150, Bradi3g55277, Bradi3g55570, Bradi3g55805, Bradi3g56230, Bradi3g56240, Bradi3g56350, Bradi3g56897,
Bradi3g56972, Bradi3g57370, Bradi3g57770, Bradi3g58225, Bradi3g58610, Bradi3g58620, Bradi3g59050, Bradi3g59237, Bradi3g59496, Bradi3g60160, Bradi3g60400, Bradi3g60802, Bradi3g60820, Bradi3g60920, Bradi4g00870, Bradi4g00925, Bradi4g00940, Bradi4g01687, Bradi4g01887, Bradi4g02020, Bradi4g02280, Bradi4g02312, Bradi4g02322, Bradi4g02390, Bradi4g02660,
Bradi4g02985, Bradi4g03266, Bradi4g03730, Bradi4g04343, Bradi4g04451, Bradi4g04620, Bradi4g04820, Bradi4g04916, Bradi4g05458, Bradi4g05882, Bradi4g05897, Bradi4g05978, Bradi4g06230, Bradi4g06263, Bradi4g06500, Bradi4g06680, Bradi4g06700, Bradi4g07248, Bradi4g07452, Bradi4g07541, Bradi4g07932, Bradi4g07957, Bradi4g08340, Bradi4g08405, Bradi4g08550,
Bradi4g08712, Bradi4g09110, Bradi4g09115, Bradi4g09301, Bradi4g09330, Bradi4g09437, Bradi4g09637, Bradi4g09770, Bradi4g09846, Bradi4g09910, Bradi4g09948, Bradi4g09976, Bradi4g10231, Bradi4g10453, Bradi4g10680, Bradi4g10690, Bradi4g11338, Bradi4g12060, Bradi4g13460, Bradi4g14070, Bradi4g14111, Bradi4g14285, Bradi4g14500, Bradi4g14601, Bradi4g14630,
Bradi4g15735, Bradi4g15740, Bradi4g15760, Bradi4g16000, Bradi4g16088, Bradi4g16446, Bradi4g16560, Bradi4g16611, Bradi4g16630, Bradi4g16650, Bradi4g17020, Bradi4g17060, Bradi4g17885, Bradi4g18368, Bradi4g18770, Bradi4g18836, Bradi4g19105, Bradi4g19156, Bradi4g20731, Bradi4g20810, Bradi4g20817, Bradi4g20940, Bradi4g21130, Bradi4g21240, Bradi4g21540,
Bradi4g21743, Bradi4g22101, Bradi4g22180, Bradi4g22270, Bradi4g23090, Bradi4g23160, Bradi4g24051, Bradi4g24210, Bradi4g24390, Bradi4g24463, Bradi4g24550, Bradi4g24852, Bradi4g24857, Bradi4g25900, Bradi4g25930, Bradi4g26150, Bradi4g26373, Bradi4g26550, Bradi4g26610, Bradi4g26870, Bradi4g27396, Bradi4g27550, Bradi4g27621, Bradi4g28107, Bradi4g28210,
Bradi4g28280, Bradi4g28724, Bradi4g28726, Bradi4g28930, Bradi4g28940, Bradi4g29010, Bradi4g29080, Bradi4g29250, Bradi4g29792, Bradi4g30010, Bradi4g30665, Bradi4g30710, Bradi4g30753, Bradi4g31215, Bradi4g31910, Bradi4g31925, Bradi4g34065, Bradi4g35030, Bradi4g35214, Bradi4g35317, Bradi4g35330, Bradi4g36093, Bradi4g36594, Bradi4g36796, Bradi4g36820,
Bradi4g36830, Bradi4g36850, Bradi4g37640, Bradi4g37755, Bradi4g37993, Bradi4g38010, Bradi4g38430, Bradi4g38750, Bradi4g38870, Bradi4g39110, Bradi4g39260, Bradi4g39550, Bradi4g40120, Bradi4g40150, Bradi4g40170, Bradi4g40240, Bradi4g40903, Bradi4g41060, Bradi4g41246, Bradi4g41250, Bradi4g41359, Bradi4g42152, Bradi4g42255, Bradi4g42320, Bradi4g42627,
Bradi4g42700, Bradi4g42710, Bradi4g42780, Bradi4g43070, Bradi4g43390, Bradi4g43400, Bradi4g43510, Bradi4g43717, Bradi4g44000, Bradi4g44227, Bradi4g44451, Bradi4g44490, Bradi4g45065, Bradi4g45430, Bradi5g00385, Bradi5g00478, Bradi5g00676, Bradi5g00865, Bradi5g01210, Bradi5g01310, Bradi5g02447, Bradi5g02832, Bradi5g02870, Bradi5g02880, Bradi5g02885,
Bradi5g02940, Bradi5g03275, Bradi5g03550, Bradi5g03659, Bradi5g04854, Bradi5g05214, Bradi5g07750, Bradi5g07901, Bradi5g08370, Bradi5g08900, Bradi5g09030, Bradi5g09130, Bradi5g09411, Bradi5g09720, Bradi5g09757, Bradi5g10357, Bradi5g10402, Bradi5g10668, Bradi5g10673, Bradi5g10851, Bradi5g10872, Bradi5g11930, Bradi5g12280, Bradi5g12510, Bradi5g12770,
Bradi5g12914, Bradi5g13000, Bradi5g13580, Bradi5g14040, Bradi5g14200, Bradi5g14298, Bradi5g15540, Bradi5g15705, Bradi5g15830, Bradi5g15860, Bradi5g16190, Bradi5g16480, Bradi5g16570, Bradi5g16757, Bradi5g16780, Bradi5g16882, Bradi5g17480, Bradi5g17650, Bradi5g17740, Bradi5g17750, Bradi5g17860, Bradi5g18230, Bradi5g18397, Bradi5g18870, Bradi5g18920,
Bradi5g19270, Bradi5g19350, Bradi5g21250, Bradi5g21350, Bradi5g21840, Bradi5g21930, Bradi5g22362, Bradi5g22700, Bradi5g23166, Bradi5g23174, Bradi5g23420, Bradi5g23970, Bradi5g24110, Bradi5g24220, Bradi5g24420, Bradi5g25427, Bradi5g26210, Bradi5g26861, Bradi5g26944, Bradi5g26965, Bradi5g27050, Bradi5g27602
